Carbohydrate-active enzymes of one genome, by CAZy family (locus or protein name [GenBank protein]).
Glycoside Hydrolases (GH) in 8 proteins; GlycosylTransferases (GT) in 23 proteins; Carbohydrate Esterases (CE) in 2 proteins; Carbohydrate-Binding Modules (CBM) in 5 proteins

GH3
  RZ66_01845 [AKO45049.1]
GH23
  RZ66_02885 [AKO45232.1]
  RZ66_05070 [AKO45606.1]
  RZ66_05580 [AKO45693.1]
  RZ66_07490 (MltC) [AKO46023.1]
  RZ66_03260 [AKO45299.1]
GH102
  RZ66_05895 [AKO45747.1]
GHnc
  RZ66_07200 [AKO45969.1]
GT2
  RZ66_01730 [AKO45029.1]
  RZ66_03320 [AKO45309.1]
  RZ66_03315 [AKO46104.1]
  RZ66_04290 [AKO45472.1]
  RZ66_01345 [AKO44963.1]
GT9
  RZ66_02300 [AKO45128.1]
  RZ66_01650 [AKO45014.1]
  RZ66_04295 [AKO45473.1]
GT19
  RZ66_03070 (LpxB) [AKO45266.1]
GT25
  RZ66_03210 [AKO46103.1]
  RZ66_01755 (fragment) [AKO45034.1]
  RZ66_01760 (fragment) [AKO45035.1]
GT26
  RZ66_06840 [AKO45907.1]
GT28
  RZ66_02990 (MurG) [AKO45253.1]
GT30
  RZ66_01695 [AKO46086.1]
GT41
  RZ66_07050 [AKO45944.1]
GT51
  RZ66_01570 [AKO45002.1]
GT56
  RZ66_06850 [AKO45909.1]
GT80
  RZ66_00200 [AKO44776.1]
GT100
  RZ66_02420 [AKO45151.1]
GT119
  RZ66_07550 [AKO46035.1]
  RZ66_00840 [AKO46080.1]
GT120
  RZ66_06845 [AKO45908.1]
CE9
  RZ66_06885 (NagA) [AKO45915.1]
CE11
  RZ66_02960 (LpxC) [AKO45247.1]
CBM13
  RZ66_02655 (fragment) [AKO46099.1]
CBM50
  RZ66_02350 [AKO45138.1]
  RZ66_02700 [AKO45203.1]
  RZ66_02695 [AKO45202.1]
  RZ66_01675 [AKO45019.1]

Together, these records describe [Haemophilus] ducreyi GU6.